Pathway: Neuroactive ligand signaling - Daktulosphaira vitifoliae (grape phylloxera)
KEGG pathway dvt04082
Organism: Daktulosphaira vitifoliae (grape phylloxera) (Eukaryotes > Animals > Insects > other Insecta)
Derived from the reference map by orthology, which does not show that the pathway is active here.
Class: Environmental Information Processing > Signaling molecules and interaction

Interactions and regulation (reference wiring, genes placed by orthology):
* Galphaq activates Plc21C/norpA.
* Plc21C/norpA is linked to Pkc53E via Diacylglycerol.
* L-Glutamate is linked to Nmdar2/126900360 [GRIN1] and 126903618 [GRIA3] (relation type not given).
* Calcium cation/Sodium cation is linked to Nmdar2/126900360 [GRIN1] (relation type not given).
* Sodium cation is linked to 126903618 [GRIA3] (relation type not given).
* Galphas activates Adcy2 group (Adcy2, Ac3, 126898505 [ADCY1], 126894686 [ADCY5], 126896987 [ADCY8]).
* Adcy2 group is linked to Pka-C1 group (Pka-C1, 126897927 [PKA], 126902019 [PKA], 126910436 [PKA]) via 3',5'-Cyclic AMP.
* Gbeta5 group (Gbeta5, Galphai, Galphao, Gbeta13F, Ggamma30A) inhibits Adcy2 group.
* L-Adrenaline/L-Noradrenaline is linked to 126901623 [ADRA1A] and 126903309 [SLC6A2] (relation type not given).
* 126901623 [ADRA1A] activates Galphaq.
* L-Adrenaline/L-Noradrenaline is linked to Vmat/126901385 [SLC18A1_2] (relation type not given).
* L-Glutamate is linked to VGlut (relation type not given).
* Histamine is linked to Vmat/126901385 [SLC18A1_2] (relation type not given).
* 4-Aminobutanoate is linked to GABA-B-R2/126893483 [GABBR]/126893855 [GABBR] and Rdl/126902429 [GABRB] (relation type not given).
* GABA-B-R2/126893483 [GABBR]/126893855 [GABBR] activates Gbeta5 group.
* 4-Aminobutanoate is linked to VGAT (relation type not given).
* Acetylcholine is linked to mAChR-B/mAChR-A/126901521 [CHRM3] and 126907480 [CHRNA7] (relation type not given).
* mAChR-B/mAChR-A/126901521 [CHRM3] activates Galphaq.
* Glycine is linked to VGAT (relation type not given).
* Adenosine is linked to 126895323 [ADORA2A] (relation type not given).
* 126895323 [ADORA2A] activates Gbeta5 group.
* 126906326 [ACHE]/126906341 [ACHE] is linked to ChAT via Choline.
* ChAT is linked to VAChT via Acetylcholine.
* Sodium cation/Calcium cation is linked to 126907480 [CHRNA7] (relation type not given).
* Dopamine is linked to 126903082 [DRD1], Dop2R and DAT (relation type not given).
* 126903082 [DRD1] activates Galphaq.
* Dop2R activates Gbeta5 group.
* Gbeta5 group inhibits 126894686 [ADCY5].
* Galphas activates 126894686 [ADCY5].
* 126894686 [ADCY5] is linked to Pka-C1 group via 3',5'-Cyclic AMP.
* Dopamine is linked to Vmat/126901385 [SLC18A1_2] (relation type not given).
* Serotonin is linked to 126901338 [HTR4]/126894953 [HTR7], 126904503 [HTR1] and 126900253 [SLC6A4] (relation type not given).
* 126904503 [HTR1] activates Gbeta5 group.
* 126901338 [HTR4]/126894953 [HTR7] activates Galphas.
* 126905352 [TACR2] activates Galphaq.
* TkR86C/126900715 [TACR3] activates Galphaq.
* Serotonin is linked to Vmat/126901385 [SLC18A1_2] (relation type not given).

Genes:
* Galphaq (126905789): guanine nucleotide-binding protein G(q) subunit alpha isoform X1 [K04634]
* Plc21C (126893929): 1-phosphatidylinositol 4,5-bisphosphate phosphodiesterase classes I and II [K05858; EC 3.1.4.11]
* norpA (126897025): 1-phosphatidylinositol 4,5-bisphosphate phosphodiesterase [K05858; EC 3.1.4.11]
* Pkc53E (126901604): calcium-dependent protein kinase C isoform X1 [K02677; EC 2.7.11.13]
* Galphas (126908157): guanine nucleotide-binding protein G(s) subunit alpha [K04632]
* 126898505: Ca(2+)/calmodulin-responsive adenylate cyclase-like isoform X1 [K08041; EC 4.6.1.1]
* Adcy2 (126895353): adenylate cyclase type 2 isoform X1 [K08042; EC 4.6.1.1]
* Ac3 (126897581): adenylate cyclase type 3 isoform X1 [K08043; EC 4.6.1.1]
* 126894686: adenylate cyclase type 5 isoform X1 [K08045; EC 4.6.1.1]
* 126896987: adenylyl cyclase 78C-like isoform X1 [K08048; EC 4.6.1.1]
* 126897927: cAMP-dependent protein kinase catalytic subunit alpha-like [K04345; EC 2.7.11.11]
* Pka-C1 (126901900): cAMP-dependent protein kinase catalytic subunit 1 [K04345; EC 2.7.11.11]
* 126902019: cAMP-dependent protein kinase catalytic subunit alpha-like [K04345; EC 2.7.11.11]
* 126910436: cAMP-dependent protein kinase catalytic subunit gamma-like [K04345; EC 2.7.11.11]
* Galphai (126897722): guanine nucleotide-binding protein G(i) subunit alpha [K04630]
* Galphao (126895845): guanine nucleotide-binding protein G(o) subunit alpha [K04534]
* Gbeta13F (126893778): guanine nucleotide-binding protein G(I)/G(S)/G(T) subunit beta-1 [K04536]
* Gbeta5 (126904658): guanine nucleotide-binding protein subunit beta-5 [K04539]
* Ggamma30A (126904893): guanine nucleotide-binding protein subunit gamma-e [K04547]
* 126900360: glutamate [NMDA] receptor subunit 1-like [K05208]
* Nmdar2 (126894128): glutamate receptor ionotropic, NMDA 2B isoform X1 [K05210]
* 126903618: glutamate receptor 1-like [K05199]
* VGlut (126905770): vesicular glutamate transporter 1 [K12302]
* 126893483: gamma-aminobutyric acid type B receptor subunit 1-like isoform X5 [K04615]
* 126893855: gamma-aminobutyric acid type B receptor subunit 1-like isoform X1 [K04615]
* GABA-B-R2 (126896092): gamma-aminobutyric acid type B receptor subunit 2 [K04615]
* 126902429: gamma-aminobutyric acid receptor subunit beta-like isoform X1 [K05181]
* Rdl (126902431): gamma-aminobutyric acid receptor subunit beta isoform X1 [K05181]
* VGAT (126906906): vesicular inhibitory amino acid transporter [K15015]
* mAChR-B (126896033): muscarinic acetylcholine receptor M2 [K04131]
* mAChR-A (126901515): muscarinic acetylcholine receptor DM1 [K04131]
* 126901521: muscarinic acetylcholine receptor DM1-like [K04131]
* 126907480: acetylcholine receptor subunit alpha-like 1 isoform X1 [K04809]
* 126906326: acetylcholinesterase-like [K01049; EC 3.1.1.7]
* 126906341: acetylcholinesterase-like [K01049; EC 3.1.1.7]
* ChT (126902221): high-affinity choline transporter 1 [K14387]
* ChAT (126901838): choline O-acetyltransferase [K00623; EC 2.3.1.6]
* VAChT (126902712): vesicular acetylcholine transporter [K14636]
* 126903082: dopamine receptor 1-like [K04144]
* Dop2R (126905893): dopamine D2-like receptor isoform X1 [K04145]
* DAT (126897048): sodium-dependent dopamine transporter [K05036]
* Vmat (126898481): synaptic vesicular amine transporter isoform X1 [K08155]
* 126901385: synaptic vesicular amine transporter-like [K08155]
* 126901338: melanocortin receptor 5-like isoform X1 [K04160]
* 126894953: 5-hydroxytryptamine receptor 1-like [K04163]
* 126904503: 5-hydroxytryptamine receptor-like [K04153]
* 126900253: sodium-dependent serotonin transporter [K05037]
* 126901623: octopamine receptor-like isoform X1 [K04135]
* 126903309: sodium-dependent noradrenaline transporter-like [K05035]
* 126895323: adenosine receptor A2b-like [K04266]
* 126905352: melatonin receptor type 1B-B-like [K04223]
* 126900715: tachykinin-like peptides receptor 99D isoform X1 [K04224]
* TkR86C (126903020): tachykinin-like peptides receptor 86C isoform X1 [K04224]
